Pathway: beta-Lactam resistance - Borreliella americana
KEGG pathway bame01501
Organism: Borreliella americana (Prokaryotes > Bacteria > Spirochaetota > Borreliella)
Genes are placed on KEGG's reference pathway by orthology. The organism may not use every step.
Class: Human Diseases > Drug resistance: antimicrobial

Interactions and regulation (reference wiring, genes placed by orthology)
- beta-Lactam antibiotics inhibits QIA01_03685 [mrcA], mrdA, QIA01_00670 [ftsI] and the complex of QIA01_00685 [acrB] + QIA01_00690 [acrA] + QIA01_00695 [tolC].
- beta-Lactam antibiotics indirectly activates QIA01_01610 [oppA] group (QIA01_01610 [oppA], QIA01_01615 [oppA], QIA01_01620 [oppA], QIA01_04330 [oppA], QIA01_04590 [oppA], QIA01_01625 [oppB], QIA01_01630 [oppC], QIA01_01635 [oppD], QIA01_01640 [oppF]).
- QIA01_01610 [oppA] group indirectly activates QIA01_00010 [nagZ]/QIA01_03105 [nagZ].

Genes
- QIA01_00010: glycoside hydrolase family 3 N-terminal domain-containing protein [K01207; EC 3.2.1.52]
- QIA01_03105: glycoside hydrolase family 3 N-terminal domain-containing protein [K01207; EC 3.2.1.52]
- QIA01_01610: peptide ABC transporter substrate-binding protein [K15580]
- QIA01_01615: peptide ABC transporter substrate-binding protein [K15580]
- QIA01_01620: peptide ABC transporter substrate-binding protein [K15580]
- QIA01_04330: peptide ABC transporter substrate-binding protein [K15580]
- QIA01_04590: peptide ABC transporter substrate-binding protein [K15580]
- QIA01_01625: ABC transporter permease [K15581]
- QIA01_01630: ABC transporter permease subunit [K15582]
- QIA01_01635: ABC transporter ATP-binding protein [K15583]
- QIA01_01640: ATP-binding cassette domain-containing protein [K10823]
- QIA01_00690: efflux RND transporter periplasmic adaptor subunit [K03585]
- QIA01_00685: efflux RND transporter permease subunit [K18138]
- QIA01_00695: TolC family protein [K12340]
- QIA01_03685: penicillin-binding protein 1A [K05366; EC 2.4.99.28, 3.4.16.4]
- mrdA (QIA01_03615): penicillin-binding protein 2 [K05515; EC 3.4.16.4]
- QIA01_00670: penicillin-binding protein [K03587; EC 3.4.16.4]
